Organism: Rattus norvegicus (translated from human by orthology)
Evidence: text mining, prediction, high-throughput screens or automatic expansion of pathway diagrams; not curated as such by hand

Text-mined or predicted regulation:
- Transcription factors without a cited paper, each regulates transcription of [this gene product]: A0A8I5ZMQ8, Egr1, Fos, Gata2 [PAZAR, DoRothEA confidence D]; A6HC66, A6HID6, Bmal1, Pax6 [ReMap, DoRothEA confidence D]; Esr1 [ARACNe-GTEx, PAZAR, DoRothEA confidence D]

Target: A6I3J5
Identifier: A6I3J5